One subsystem of 28087.13 (emmamglass/ProbioticsAndWomensHealth), a genome-scale metabolic model of Legionella sainthelensi: 9 reactions and 12 genes.
The model file names no subsystems; reactions are grouped by the subsystem or pathway that their identifiers have in BiGG, VMH, KEGG or MetaCyc, so a group may be only a fragment of its pathway.
Gene identifiers with a prefix, such as metk:FVF72_03330, appear to be sequence matches in KEGG and can belong to other species.

1. Methylamine:L-glutamate N-methyltransferase, EC 2.1.1.21
   Methanamine + L-Glutamate ⇌ N-Methyl-L-glutamate + NH3  (cytosol)
   Genes: metk:FVF72_03330 or meto:CIT02_10910

2. Fructose-Bisphosphate Aldolase, Putative, EC 4.1.2.13
   Glycerone-phosphate + Glyceraldehyde3-phosphate ⇌ D-fructose-1,6-bisphosphate  (cytosol)
   Genes: lsh:CAB17_00390

3. Phosphofructokinase, EC 2.7.1.11
   ATP + D-fructose-6-phosphate ⇌ ADP + H+ + D-fructose-1,6-bisphosphate  (cytosol)
   Genes: lsh:CAB17_10335

4. 5,10-methylenetetrahydromethanopterin:glycine hydroxymethyltransferase, EC 2.1.2.-, 2.1.2.1
   H4MPT + L-Serine ⇌ 5,10-Methylenetetrahydromethanopterin + H2O + Glycine  (cytosol)
   Genes: lsh:CAB17_08460 or lsh:CAB17_13915

5. rxn07849, EC 1.2.99.5
   Formylmethanofuran + H2O ⇌ Methanofuran + Formate  (cytosol)
   Genes: mhz:Metho_1810

6. S-FORMYLGLUTATHIONE-HYDROLASE-RXN, EC 3.1.2.12
   H2O + S-Formylglutathione ⇌ GSH + Formate + H+  (cytosol)
   Genes: lsh:CAB17_17675

7. RXN-2962, EC 1.-.-.-, 1.1.1.284
   S-(Hydroxymethyl)glutathione + NAD ⇌ S-Formylglutathione + NADH + H+  (cytosol)
   Genes: scu:SCE1572_03395 or lsh:CAB17_17680

8. carbon-monoxide,water:ferredoxin oxidoreductase, EC 1.2.7.4
   CO2 + 3 H+ + Reducedferredoxin ⇌ H2O + CO + Oxidizedferredoxin  (cytosol)
   Genes: mmd:GYY_08350

9. L-glutamate:coenzyme gamma-F420-2 (ADP-forming), EC 6.3.2.32
   Coenzyme F420 + ATP + L-Glutamate → 5-O-({[(2S)-1-{[(1S)-1-carboxylato-4-{[(1S)-1-carboxylato-4-{[(1S)-1,3-dicarboxylatopropyl]amino}-4-oxobutyl]amino}-4-oxobutyl]amino}-1-oxopropan-2-yl]oxy}phosphinato)-1-deoxy-1-(8-hydroxy-2,4-dioxo-2H-pyrimido[4,5-b]quinolin-3-id-10(4H)-yl)-D-ribitol + ADP + Phosphate + H+  (cytosol)
   Genes: fpl:Ferp_2172

Subsystem: Methane metabolism